A KEGG organism pathway
Organism: Thermotoga neapolitana (Prokaryotes > Bacteria > Thermotogota > Thermotoga)
Projected from a reference pathway through KEGG orthologs, so not all of it need apply to this organism.

Reaction sequence 1:
1. L-Aspartate => Iminoaspartate. L-Aspartate + NAD+ <=> Iminoaspartate + NADH + H+ (R07410, EC 1.4.1.21). Catalysed by aspartate dehydrogenase: CTN_0745. Alternatively: L-Aspartate + NADP+ <=> Iminoaspartate + NADPH + H+ (R07407, EC 1.4.1.21). Catalysed by aspartate dehydrogenase: CTN_0745.
2. Iminoaspartate => Quinolinate. Quinolinate + 2 H2O + Orthophosphate <=> Iminoaspartate + Glycerone phosphate (R04292, EC 2.5.1.72). Catalysed by quinolinate synthase: CTN_0744.
3. Quinolinate => Nicotinate D-ribonucleotide. Nicotinate D-ribonucleotide + Diphosphate + CO2 <=> Quinolinate + 5-Phospho-alpha-D-ribose 1-diphosphate (R03348, EC 2.4.2.19). Catalysed by nicotinate-nucleotide pyrophosphorylase (carboxylating): CTN_0742.
4. Nicotinate D-ribonucleotide <=> Deamino-NAD+. ATP + Nicotinate D-ribonucleotide <=> Diphosphate + Deamino-NAD+ (R03005, EC 2.7.7.18). Catalysed by nicotinate-nucleotide adenylyltransferase: CTN_0594.
5. Deamino-NAD+ => NAD+. ATP + Deamino-NAD+ + Ammonia <=> AMP + Diphosphate + NAD+ (R00189, EC 6.3.1.5). Catalysed by NAD+ synthase: CTN_0012. Alternatively: ATP + Deamino-NAD+ + L-Glutamine + H2O <=> AMP + Diphosphate + NAD+ + L-Glutamate (R00257, EC 6.3.5.1). Catalysed by NAD+ synthase (glutamine-hydrolysing): CTN_1321.

Further reactions:
- Succinate semialdehyde => Succinate. Succinate semialdehyde + NAD+ + H2O <=> Succinate + NADH + H+ (R00713, EC 1.2.1.16). Catalysed by succinate-semialdehyde dehydrogenase / glutarate-semialdehyde dehydrogenase: CTN_0372.
- Succinate semialdehyde => Succinate. Succinate semialdehyde + NADP+ + H2O <=> Succinate + NADPH + H+ (R00714, EC 1.2.1.16, 1.2.1.79). Catalysed by succinate-semialdehyde dehydrogenase / glutarate-semialdehyde dehydrogenase: CTN_0372.
- Nicotinate D-ribonucleotide <=> Nicotinate. Nicotinate D-ribonucleotide + Diphosphate + ADP + Orthophosphate <=> Nicotinate + 5-Phospho-alpha-D-ribose 1-diphosphate + ATP + H2O + H+ (R01724, EC 6.3.4.21). Catalysed by nicotinate phosphoribosyltransferase: CTN_0199.
- Nicotinate D-ribonucleotide => Nicotinate D-ribonucleoside. Nicotinate D-ribonucleotide + H2O <=> Nicotinate D-ribonucleoside + Orthophosphate (R03346, EC 3.1.3.5). Catalysed by 5'/3'-nucleotidase: CTN_0725; 5'-nucleotidase / UDP-sugar diphosphatase: CTN_0814.
- Nicotinate D-ribonucleoside <=> Nicotinate. Nicotinate D-ribonucleoside + Orthophosphate <=> Nicotinate + alpha-D-Ribose 1-phosphate + H+ (R02295, EC 2.4.2.1). Catalysed by purine-nucleoside phosphorylase: CTN_0862, CTN_0935.
- Deamino-NAD+ => Nicotinate D-ribonucleotide. Deamino-NAD+ + H2O <=> AMP + Nicotinate D-ribonucleotide (R03004, EC 3.6.1.9). Catalysed by nucleoside triphosphate diphosphatase: CTN_1662.
- Nicotinamide => Nicotinate. Nicotinamide + H2O <=> Nicotinate + Ammonia (R01268, EC 3.5.1.19). Catalysed by nicotinamidase/pyrazinamidase: CTN_0198.
- NAD+ => Nicotinamide D-ribonucleotide. NAD+ + H2O <=> AMP + Nicotinamide D-ribonucleotide (R00103, EC 3.6.1.9). Catalysed by nucleoside triphosphate diphosphatase: CTN_1662.
- Nicotinamide D-ribonucleotide <=> NAD+. ATP + Nicotinamide D-ribonucleotide <=> Diphosphate + NAD+ (R00137, EC 2.7.7.18). Catalysed by nicotinate-nucleotide adenylyltransferase: CTN_0594.
- NAD+ => NADP+. ATP + NAD+ <=> ADP + NADP+ (R00104, EC 2.7.1.23). Catalysed by NAD+ kinase: CTN_0931.
- NAD+ => Nicotinamide. NAD+ + Histone N6-acetyl-L-lysine + H2O <=> Nicotinamide + Histone-L-lysine + O-Acetyl-ADP-ribose + H+ (R10633, EC 2.3.1.286). Catalysed by NAD-dependent protein deacetylase/lipoamidase: CTN_0181.
- NAD+ => Nicotinamide. NAD+ + Protein N6-acetyl-L-lysine + H2O <=> Nicotinamide + Protein lysine + O-Acetyl-ADP-ribose + H+ (R10634, EC 2.3.1.286). Catalysed by NAD-dependent protein deacetylase/lipoamidase: CTN_0181.
- Nicotinamide D-ribonucleotide => Nicotinamide-beta-riboside. Nicotinamide D-ribonucleotide + H2O <=> Nicotinamide-beta-riboside + Orthophosphate (R02323, EC 3.1.3.5). Catalysed by 5'/3'-nucleotidase: CTN_0725; 5'-nucleotidase / UDP-sugar diphosphatase: CTN_0814.
- Nicotinamide-beta-riboside <=> Nicotinamide. Nicotinamide-beta-riboside + Orthophosphate <=> Nicotinamide + alpha-D-Ribose 1-phosphate (R02294, EC 2.4.2.1). Catalysed by purine-nucleoside phosphorylase: CTN_0862, CTN_0935.

Compounds on the reference map, across all species:
NAD+; NADP+; Pyruvate; Succinate; L-Aspartate; Glycerone phosphate; Fumarate; Nicotinamide; Propanoate; Succinate semialdehyde; Nicotinate; 4-Aminobutanoate; Nicotinamide D-ribonucleotide; Nicotine; Deamino-NAD+; 2,3-Dimethylmaleate; 6-Hydroxynicotinate; (S)-6-Hydroxynicotine; 2,5-Dihydroxypyridine; Nicotinate D-ribonucleotide; 6-Hydroxypseudooxynicotine; Maleic acid; Maleamate; Methylitaconate; 1-Methylnicotinamide; 2-Methyleneglutarate; (R)-6-Hydroxynicotine; 2,6-Dihydroxypyridine; Nicotinamide-beta-riboside; 2,3,6-Trihydroxypyridine; (2R,3S)-2,3-Dimethylmalate; Quinolinate; 6-Oxo-1,4,5,6-tetrahydronicotinate; Nicotinurate; Iminoaspartate; Nicotinate D-ribonucleoside; N1-Methyl-2-pyridone-5-carboxamide; N1-Methyl-4-pyridone-5-carboxamide; 1-Methylpyrrolinium; 2,6-Dihydroxynicotinate; 2,6-Dihydroxypseudooxynicotine; 4-Methylaminobutyrate; 2,6-Dihydroxy-N-methylmyosmine; Blue pigment; 2-Formylglutarate; (R)-Nicotine; (S)-2-(Hydroxymethyl)glutarate; N-Formylmaleamic acid; 4-Oxo-1-(3-pyridyl)-1-butanone; 3-Succinoylpyridine; 6-Hydroxy-3-succinoylpyridine; Pseudooxynicotine; 3,3'-Bipyridine-2,2',5,5',6,6'-hexol; 5-(N-Methyl-4,5-dihydro-1H-pyrrol-2-yl)pyridin-2-ol; N-Methylmyosmine

The pathway described above: Nicotinate and nicotinamide metabolism - Thermotoga neapolitana
KEGG pathway tna00760
Class: Metabolism > Metabolism of cofactors and vitamins

Modules complete in this genome:
- NAD biosynthesis, aspartate => quinolinate => NAD (M00115)

Related pathways:
- Citrate cycle (TCA cycle); Alanine, aspartate and glutamate metabolism; Tryptophan metabolism; Pyruvate metabolism; C5-Branched dibasic acid metabolism
